Organism: Triticum aestivum
Source: MapMan bin assignment (PLAZA 5.0)

Genes assigned to this bin (3):
- LOC123113176 (7-methylguanosine phosphate-specific 5'-nucleotidase A)
- LOC123122701 (7-methylguanosine phosphate-specific 5'-nucleotidase A)
- LOC123104889 (7-methylguanosine phosphate-specific 5'-nucleotidase A)

MapMan bin: Nucleotide metabolism > pyrimidines > catabolism > 5'-nucleotidase
Identifier: 6.2.4.1
Parent bin: Nucleotide metabolism > pyrimidines > catabolism
